A KEGG organism pathway
Organism: Plantibacter sp. PA-3-X8 (Prokaryotes > Bacteria > Actinomycetota > Plantibacter)
Genes are placed on KEGG's reference pathway by orthology. The organism may not use every step.

## Reaction sequence 1
1. Acetyl-CoA + Oxaloacetate <=> Citrate. Citrate + CoA <=> Acetyl-CoA + H2O + Oxaloacetate (R00351, EC 2.3.3.1, 2.3.3.5). Catalysed by citrate synthase: EAO79_11130; 2-methylcitrate synthase: EAO79_02290.
2. Citrate <=> Isocitrate. Citrate <=> cis-Aconitate + H2O (R01325, EC 4.2.1.3). Catalysed by aconitate hydratase A / 2-methylisocitrate dehydratase: EAO79_13550. Then: Isocitrate <=> cis-Aconitate + H2O (R01900, EC 4.2.1.3). Catalysed by aconitate hydratase A / 2-methylisocitrate dehydratase: EAO79_13550. Alternatively: Citrate <=> Isocitrate (R01324, EC 4.2.1.3). Catalysed by aconitate hydratase A / 2-methylisocitrate dehydratase: EAO79_13550.
3. Isocitrate => 2-Oxoglutarate. Isocitrate + NADP+ <=> Oxalosuccinate + NADPH + H+ (R01899, EC 1.1.1.42). Catalysed by isocitrate dehydrogenase: EAO79_09720. Then: Oxalosuccinate <=> 2-Oxoglutarate + CO2 (R00268, EC 1.1.1.42). Catalysed by isocitrate dehydrogenase: EAO79_09720. Alternatively: Isocitrate + NADP+ <=> 2-Oxoglutarate + CO2 + NADPH + H+ (R00267, EC 1.1.1.42). Catalysed by isocitrate dehydrogenase: EAO79_09720.
4. 2-Oxoglutarate + Enzyme N6-(lipoyl)lysine => [Dihydrolipoyllysine-residue succinyltransferase] S-succinyldihydrolipoyllysine. 2-Oxoglutarate + Thiamin diphosphate <=> 3-Carboxy-1-hydroxypropyl-ThPP + CO2 (R00621, EC 1.2.4.2). Catalysed by multifunctional 2-oxoglutarate metabolism enzyme: EAO79_16480. Then: 3-Carboxy-1-hydroxypropyl-ThPP + Enzyme N6-(lipoyl)lysine <=> [Dihydrolipoyllysine-residue succinyltransferase] S-succinyldihydrolipoyllysine + Thiamin diphosphate (R03316, EC 1.2.4.2). Catalysed by multifunctional 2-oxoglutarate metabolism enzyme: EAO79_16480. Alternatively: 2-Oxoglutarate + Enzyme N6-(lipoyl)lysine <=> [Dihydrolipoyllysine-residue succinyltransferase] S-succinyldihydrolipoyllysine + CO2 (R01700, EC 1.2.4.2). Catalysed by multifunctional 2-oxoglutarate metabolism enzyme: EAO79_16480.
5. [Dihydrolipoyllysine-residue succinyltransferase] S-succinyldihydrolipoyllysine <=> Succinyl-CoA + Enzyme N6-(dihydrolipoyl)lysine. Succinyl-CoA + Enzyme N6-(dihydrolipoyl)lysine <=> CoA + [Dihydrolipoyllysine-residue succinyltransferase] S-succinyldihydrolipoyllysine (R02570, EC 2.3.1.61). Catalysed by multifunctional 2-oxoglutarate metabolism enzyme: EAO79_16480.
6. Enzyme N6-(dihydrolipoyl)lysine <=> Enzyme N6-(lipoyl)lysine. Enzyme N6-(dihydrolipoyl)lysine + NAD+ <=> Enzyme N6-(lipoyl)lysine + NADH + H+ (R07618, EC 1.8.1.4). Catalysed by dihydrolipoyl dehydrogenase: lpdA (EAO79_13465).
7. Succinyl-CoA <=> Succinate. ATP + Succinate + CoA <=> ADP + Orthophosphate + Succinyl-CoA (R00405, EC 6.2.1.5). Catalysed by succinyl-CoA synthetase alpha subunit: sucD (EAO79_09660); succinyl-CoA synthetase beta subunit: EAO79_09655.
8. Succinate <=> Fumarate. Quinone + Succinate <=> Hydroquinone + Fumarate (R02164, EC 1.3.5.1). Catalysed by succinate dehydrogenase flavoprotein subunit: EAO79_17135; succinate dehydrogenase iron-sulfur subunit: EAO79_17140; succinate dehydrogenase cytochrome b subunit: sdhC (EAO79_17125); succinate dehydrogenase membrane anchor subunit: EAO79_17130.
9. Fumarate <=> (S)-Malate. (S)-Malate <=> Fumarate + H2O (R01082, EC 4.2.1.2). Catalysed by fumarate hydratase, class II: EAO79_10890.
10. (S)-Malate => Oxaloacetate. (S)-Malate + NAD+ <=> Oxaloacetate + NADH + H+ (R00342, EC 1.1.1.37). Catalysed by malate dehydrogenase: EAO79_15810. Alternatively: (S)-Malate + Quinone <=> Oxaloacetate + Hydroquinone (R00361, EC 1.1.5.4). Catalysed by malate dehydrogenase (quinone): EAO79_18325.

## Reaction sequence 2
1. Pyruvate + Thiamin diphosphate => 2-(alpha-Hydroxyethyl)thiamine diphosphate. Pyruvate + Thiamin diphosphate <=> 2-(alpha-Hydroxyethyl)thiamine diphosphate + CO2 (R00014, EC 1.2.4.1). Catalysed by pyruvate dehydrogenase E1 component: aceE (EAO79_12950).
2. 2-(alpha-Hydroxyethyl)thiamine diphosphate + Enzyme N6-(lipoyl)lysine <=> [Dihydrolipoyllysine-residue acetyltransferase] S-acetyldihydrolipoyllysine + Thiamin diphosphate (R03270, EC 1.2.4.1). Catalysed by pyruvate dehydrogenase E1 component: aceE.
3. [Dihydrolipoyllysine-residue acetyltransferase] S-acetyldihydrolipoyllysine <=> Acetyl-CoA + Enzyme N6-(dihydrolipoyl)lysine. Acetyl-CoA + Enzyme N6-(dihydrolipoyl)lysine <=> CoA + [Dihydrolipoyllysine-residue acetyltransferase] S-acetyldihydrolipoyllysine (R02569, EC 2.3.1.12). Catalysed by pyruvate dehydrogenase E2 component (dihydrolipoyllysine-residue acetyltransferase): EAO79_13460.
Alternative to steps 1-3: Pyruvate => Acetyl-CoA. Pyruvate + CoA + NAD+ <=> Acetyl-CoA + CO2 + NADH + H+ (R00209, EC 1.2.1.104). Catalysed by pyruvate dehydrogenase E1 component: aceE; dihydrolipoyl dehydrogenase: lpdA; pyruvate dehydrogenase E2 component (dihydrolipoyllysine-residue acetyltransferase): EAO79_13460.
4. Enzyme N6-(dihydrolipoyl)lysine <=> Enzyme N6-(lipoyl)lysine. Reaction R07618 (lpdA), as in step 6 of reaction sequence 1.

## Further reactions
Oxaloacetate => Phosphoenolpyruvate. GTP + Oxaloacetate <=> GDP + Phosphoenolpyruvate + CO2 (R00431, EC 4.1.1.32). Catalysed by phosphoenolpyruvate carboxykinase (GTP): EAO79_17220.
Oxaloacetate => Phosphoenolpyruvate. ITP + Oxaloacetate <=> IDP + Phosphoenolpyruvate + CO2 (R00726, EC 4.1.1.32). Catalysed by phosphoenolpyruvate carboxykinase (GTP): EAO79_17220.
Pyruvate => Oxaloacetate. ATP + Pyruvate + HCO3- <=> ADP + Orthophosphate + Oxaloacetate (R00344, EC 6.4.1.1). Catalysed by pyruvate carboxylase: EAO79_14670.

## Compounds on the reference map, across all species
Pyruvate; Acetyl-CoA; 2-Oxoglutarate; Oxaloacetate; Succinate; Thiamin diphosphate; Phosphoenolpyruvate; Succinyl-CoA; Fumarate; (S)-Malate; Citrate; Isocitrate; cis-Aconitate; 2-(alpha-Hydroxyethyl)thiamine diphosphate; Oxalosuccinate; 3-Carboxy-1-hydroxypropyl-ThPP; Enzyme N6-(lipoyl)lysine; Enzyme N6-(dihydrolipoyl)lysine; [Dihydrolipoyllysine-residue succinyltransferase] S-succinyldihydrolipoyllysine; [Dihydrolipoyllysine-residue acetyltransferase] S-acetyldihydrolipoyllysine

Name of this pathway: Citrate cycle (TCA cycle) - Plantibacter sp. PA-3-X8
KEGG pathway plap00020
Class: Metabolism > Carbohydrate metabolism

The citrate cycle (TCA cycle, Krebs cycle) is an important aerobic pathway for the final steps of the oxidation of carbohydrates and fatty acids. The cycle starts with acetyl-CoA, the activated form of acetate, derived from glycolysis and pyruvate oxidation for carbohydrates and from beta oxidation of fatty acids. The two-carbon acetyl group in acetyl-CoA is transferred to the four-carbon compound of oxaloacetate to form the six-carbon compound of citrate. In a series of reactions two carbons in citrate are oxidized to CO2 and the reaction pathway supplies NADH for use in the oxidative phosphorylation and other metabolic processes. The pathway also supplies important precursor metabolites including 2-oxoglutarate. At the end of the cycle the remaining four-carbon part is transformed back to oxaloacetate. According to the genome sequence data, many organisms seem to lack genes for the full cycle, but contain genes for specific segments.

## Modules complete in this genome
Citrate cycle, first carbon oxidation, oxaloacetate => 2-oxoglutarate (M00010)
Citrate cycle, second carbon oxidation, 2-oxoglutarate => oxaloacetate (M00011)
Gluconeogenesis, oxaloacetate => fructose-6P (M00003)
Citrate cycle (TCA cycle, Krebs cycle) (M00009)
Pyruvate oxidation, pyruvate => acetyl-CoA (M00307)
Methylcitrate cycle (M00982)

## Related pathways
Glycolysis / Gluconeogenesis; Ascorbate and aldarate metabolism; Fatty acid biosynthesis; Fatty acid degradation; Oxidative phosphorylation; Arginine biosynthesis; Alanine, aspartate and glutamate metabolism; Valine, leucine and isoleucine degradation; Tyrosine metabolism; D-Amino acid metabolism; Glyoxylate and dicarboxylate metabolism
